Organism: Solanum tuberosum
Source: MapMan bin assignment (PLAZA 5.0)

Genes assigned to this bin (2):
- LOC102596865 (pre-mRNA-splicing factor ATP-dependent RNA helicase PRP16)
- PGSC0003DMG400015422

MapMan bin: RNA processing > pre-mRNA splicing > spliceosome assembly and disassembly > RNA helicase activities > RNA helicase (Prp16)
Identifier: 16.2.7.1.6
Parent bin: RNA processing > pre-mRNA splicing > spliceosome assembly and disassembly > RNA helicase activities
